Organism: Olea europaea var. sylvestris
Source: Oeuropaea_sylvestrisCyc enzyme list, placed on PMN pathways by enzyme name (computationally predicted pathway/genome database)

Steps:
1. (3S)-2,3-epoxy-2,3-dihydrosqualene => β-amyrin (EC 5.4.99.39)
   enzyme: beta-amyrin synthase, encoded by Oeu007887.1, Oeu034145.1, Oeu015358.1, Oeu040106.1, Oeu040107.1, Oeu019756.1
2. β-amyrin + a reduced two electron carrier + dioxygen => 24-hydroxy-β-amyrin + an oxidized electron carrier + H2O (EC 1.14.99.43)
   no enzyme is linked to this step in the database
3. H+ + 24-hydroxy-β-amyrin + NADPH + dioxygen => soyasapogenol B + NADP+ + H2O (EC 1.14.13)
   no enzyme is linked to this step in the database
4. H+ + β-amyrin + NADPH + dioxygen => sophoradiol + NADP+ + H2O (EC 1.14.13)
   no enzyme is linked to this step in the database
   follows step 1
5. sophoradiol + a reduced two electron carrier + dioxygen => soyasapogenol B + an oxidized electron carrier + H2O (EC 1.14.99.43)
   no enzyme is linked to this step in the database
6. UDP-α-D-glucuronate + soyasapogenol B => H+ + UDP + soyasapogenol B-3-O-β-glucuronide (EC 2.4.1.262)
   no enzyme is linked to this step in the database
   follows step 3
7. UDP-α-D-galactose + soyasapogenol B-3-O-β-glucuronide => H+ + UDP + soyasaponin III (EC 2.4.1.272)
   no enzyme is linked to this step in the database
8. UDP-β-L-rhamnose + soyasaponin III => H+ + UDP + soyasaponin I (EC 2.4.1.273)
   enzyme: soyasaponin III rhamnosyltransferase, encoded by Oeu031124.1, Oeu031125.1, Oeu017112.4, Oeu017111.1, Oeu002140.1, Oeu014199.1, Oeu031133.1, Oeu031127.1, Oeu031131.1, Oeu031132.1

Genes (16): Oeu007887.1, Oeu034145.1, Oeu015358.1, Oeu040106.1, Oeu040107.1, Oeu019756.1, Oeu031124.1, Oeu031125.1, Oeu017112.4, Oeu017111.1, Oeu002140.1, Oeu014199.1, Oeu031133.1, Oeu031127.1, Oeu031131.1, Oeu031132.1

This is the pathway soybean saponin I biosynthesis

Identifier: PWY-5203
Pathway class: Triterpenoid Biosynthesis
Linked pathways: (3S)-2,3-epoxy-2,3-dihydrosqualene -> α-amyrin biosynthesis -> lupeol biosynthesis -> epoxysqualene biosynthesis
Evidence in the reference record: computational

Summary (from the reference record of this pathway):
General background: Saponins are glycosides of triterpenoid (this pathway) or steroidal aglycones (phytosterol biosynthesis (plants)) with a varying number of sugar side chains. Saponins are especially enriched in plant epidermal cells forming a protective surfactant that forms a soapy froth when mixed with water [PMID 12188349]. Found among a wide variety of plants legumes constitute a major source of saponins [PMID 12644640]. The saponins isolated from soybean and other legumes, also referred to as soyasaponins, are derived from triterpenoid aglycones such as soyasapogenol A, B, E, medicagenic acid, hederagenin and bayogenin which have been identified through metabolic profiling [PMID 11830145]. Saponins possess a number of biological activities that have been intensively investigated over the last few decades. Extracts of plants rich on saponins have been demonstrated to have allelopathic, antiflammatory, hemolytic, cholesterol lowering [PMID 10540988] and anticancer properties [PMID 15134504] but are also known to reduce the digestibility in ruminants [PMID 8726748] [PMID 10552705] and to be generally toxic to cold blooded animals and insects. The diversity in conjugation of saponins increases the biological activity of those compounds compared to their aglycone (sapogenin) complements [PMID 11344312]. In addition, saponin has been successfully tested as a cleaning agent for remediation of heavy metal contaminated soils [PMID 12365835]. However, the physiological significance of saponins in plants remains poorly understood and requires further research. About the pathway: The first committed step in the biosynthesis of triterpenoid saponins is the cyclization of 2,3-oxidosqualene, a common intermediate in the biosynthesis of terpenoids that marks both a branching point for phytosterols and triterpenoid biosyntheses [PMID 11510484] and primary (sterols) and secondary (triterpenoids) metabolism [PMID 9746369]. The reaction is carried out by a specific oxidosqualene cyclase (OSC), i.e. β-amyrin synthase (bAS) that catalyzes the formation of β-amyrin and is inducible upon treatment with methyljasmonate [PMID 12721381]. β-amyrin is the central compound that represents another branch point in the saponin biosynthesis and can be converted into at least five different triterpenoid aglycones in legumes [PMID 12492844].The cyclization of 2,3-oxidosqualene can generate more than 80 different skeleton types leading to tetra- and pentacyclic compounds via multiple (8-10) asymmetric centres in one single enzymatic step [PMID 14751299]. That clearly indicates the high stereospecificity of the enzyme involved in a series of intermediate reactions which mechanism has been thoroughly investigated [PMID 9746369]. The further decoration of β-amyrin towards the synthesis of soyasaponins involves hydroxylation and glycosylation reactions. In analogy to a series of similar oxidative reactions involved in the biosynthesis of brassinosteroids (brassinosteroid biosynthesis I, brassinosteroid biosynthesis II) the involvement of cytochrome P450 dependent monooxygenases have been expected for the formation of soysaponin [PMID 12644640] [PMID 14751299]. Just recently the characterization of a 24-hydroxylase being able to hydroxylate both β-amyrin to form olean-12-ene-3beta,24-diol and sophoradiol to generate soyasapogenol B has been reported [PMID 16478469]. The other steps of the pathway (C-22-hydroxylation) leading to soyasapogenol and/or relevant intermediates are also anticipated to be carried out by cytochrome P450's. The remaining reaction of the pathway concerns the attachment of glucuronic acid to the sapogenin leading to the formation of soyasapogenol B-3-O-β-glucuronide, the first step in a series of glycosylations that have not yet been experimentally distinguished. The catalyzing enzyme UDP-glucuronic acid:soyasapogenol glucuronosyltransferase (UGASGT) has been isolated from Glycine max and remains so far the only characterized glycosylation enzyme in the saponin biosynthesis [PMID 12172845].
